Carbohydrate-active enzymes of one genome, by CAZy family (locus or protein name [GenBank protein]).
Glycoside Hydrolases (GH) in 76 proteins; GlycosylTransferases (GT) in 52 proteins; Polysaccharide Lyases (PL) in 4 proteins; Carbohydrate Esterases (CE) in 8 proteins; Auxiliary Activitys (AA) in 5 proteins; Carbohydrate-Binding Modules (CBM) in 48 proteins

GH1
  BB341_04560 [ANW17548.1]
GH3
  BB341_08280 [ANW18223.1]
  BB341_18750 [ANW20105.1]
GH4
  BB341_19160 [ANW20180.1]
  BB341_26525 [ANW21512.1]
GH6
  BB341_18385 [ANW20041.1]
GH13
  BB341_20905 [ANW20491.1]
  BB341_07110 [ANW18004.1]
  BB341_20925 [ANW20495.1]
  BB341_04535 [ANW17543.1]
  BB341_07105 [ANW18003.1]
GH13+CBM41+CBM41+CBM48+GH13
  BB341_20930 [ANW20496.1]
GH15
  BB341_23055 [ANW20882.1]
  BB341_22780 [ANW20834.1]
GH16+CBM13
  BB341_29905 [ANW22526.1]
GH18
  BB341_08915 [ANW18340.1]
  BB341_26130 [ANW21440.1]
GH18+CBM13+CBM5
  BB341_29815 [ANW22509.1]
GH18+CBM5
  BB341_27365 [ANW21667.1]
  BB341_18465 [ANW20055.1]
GH20
  BB341_09830 [ANW21870.1]
  BB341_18030 [ANW19981.1]
GH23
  BB341_12795 [ANW21917.1]
GH25
  BB341_08075 [ANW18185.1]
  BB341_28090 [ANW22201.1]
GH26
  BB341_16230 [ANW19657.1]
  BB341_16225 [ANW19656.1]
GH27+CBM51
  BB341_03155 [ANW17289.1]
  BB341_26335 [ANW22111.1]
GH27+CBM51+CBM51
  BB341_14600 [ANW19360.1]
GH28
  BB341_03130 [ANW17284.1]
  BB341_03140 [ANW17286.1]
GH29
  BB341_29535 [ANW22461.1]
GH29+CBM32
  BB341_03125 [ANW17283.1]
GH31
  BB341_24770 [ANW21190.1]
GH35
  BB341_22025 [ANW20693.1]
GH36
  BB341_02770 [ANW17217.1]
GH38
  BB341_26520 [ANW21511.1]
GH46
  BB341_03975 [ANW21789.1]
GH75
  BB341_03800 [ANW17410.1]
GH77
  BB341_19205 [ANW20188.1]
GH89+CBM108
  BB341_20940 [ANW20498.1]
GH95
  BB341_03670 [ANW17385.1]
  BB341_04315 [ANW17502.1]
GH97
  BB341_06615 [ANW17914.1]
GH101
  BB341_22020 [ANW20692.1]
GH109
  BB341_25420 [ANW21310.1]
GH113
  BB341_26185 [ANW21451.1]
GH171
  BB341_23375 [ANW20940.1]
GH178
  BB341_20465 [ANW20413.1]
GH184
  BB341_15920 [ANW19599.1]
GHnc
  BB341_22905 [ANW20857.1]
  BB341_09075 [ANW18370.1]
  BB341_11165 [ANW18748.1]
  BB341_08555 [ANW18270.1]
  BB341_01075 [ANW16916.1]
  BB341_09290 [ANW18412.1]
  BB341_20405 [ANW20402.1]
  BB341_29515 [ANW22457.1]
GHnc+CBM50
  BB341_17290 [ANW19849.1]
  BB341_01905 [ANW17068.1]
  BB341_23155 [ANW20899.1]
  BB341_17285 [ANW19848.1]
GT1
  BB341_29685 [ANW22487.1]
  BB341_04495 [ANW17537.1]
  BB341_26705 [ANW21545.1]
GT2
  BB341_01175 [ANW16936.1]
  BB341_00270 [ANW16771.1]
  BB341_26435 [ANW21496.1]
  BB341_17670 [ANW19921.1]
  BB341_26195 [ANW21453.1]
  BB341_15345 [ANW19494.1]
  BB341_00820 [ANW16870.1]
  BB341_16235 [ANW19658.1]
  BB341_26015 [ANW21420.1]
  BB341_24620 [ANW21164.1]
  BB341_18395 [ANW20043.1]
  BB341_09775 [ANW21869.1]
  BB341_11910 [ANW18884.1]
  BB341_28145 [ANW22210.1]
  BB341_00830 [ANW16871.1]
  BB341_17730 [ANW19932.1]
GT4
  BB341_23160 [ANW20900.1]
  BB341_21375 [ANW20578.1]
  BB341_00305 [ANW21734.1]
  BB341_24180 [ANW21083.1]
  BB341_04140 [ANW17471.1]
  BB341_19465 [ANW20236.1]
  BB341_09330 [ANW18419.1]
  BB341_19485 [ANW20240.1]
  BB341_00340 [ANW21735.1]
  BB341_23595 [ANW20982.1]
  BB341_23045 [ANW20880.1]
  BB341_02325 [ANW17133.1]
  BB341_01890 [ANW17067.1]
  BB341_20455 [ANW20411.1]
  BB341_12535 [ANW19002.1]
  BB341_07405 [ANW18061.1]
GT20
  BB341_12340 [ANW18965.1]
GT28
  BB341_21635 [ANW20626.1]
GT35
  BB341_07100 [ANW18002.1]
GT39
  BB341_17025 [ANW19801.1]
GT51
  BB341_09025 [ANW18360.1]
  BB341_14125 [ANW19273.1]
  BB341_15640 [ANW19546.1]
  BB341_01045 [ANW16910.1]
  BB341_18290 [ANW20026.1]
GT81
  BB341_12350 [ANW18967.1]
GT87+GT87
  BB341_20390 [ANW20399.1]
GT119
  BB341_19440 [ANW20231.1]
  BB341_13835 [ANW19221.1]
  BB341_07990 [ANW18171.1]
GT121
  BB341_09320 [ANW18417.1]
GTnc
  BB341_11765 [ANW18857.1]
  BB341_15125 [ANW19455.1]
PL8
  BB341_06495 [ANW17892.1]
PL12
  BB341_00315 [ANW16778.1]
PL31
  BB341_00790 [ANW16864.1]
PL38
  BB341_24515 [ANW21145.1]
CE4
  BB341_11755 [ANW18855.1]
  BB341_01785 [ANW21754.1]
  BB341_01610 [ANW21752.1]
CE7
  BB341_00660 [ANW16839.1]
CE9
  BB341_12310 [ANW18959.1]
CE14
  BB341_08795 [ANW18317.1]
  BB341_09415 [ANW18436.1]
CEnc
  BB341_28270 [ANW22232.1]
AA10
  BB341_11525 [ANW18813.1]
  BB341_01335 [ANW16967.1]
  BB341_23265 [ANW20921.1]
  BB341_18415 [ANW20046.1]
  BB341_27960 [ANW22176.1]
CBM2+GH18
  BB341_07385 [ANW18057.1]
CBM3+GHnc
  BB341_30300 [ANW22599.1]
CBM6
  BB341_02685 [ANW17202.1]
  BB341_03365 [ANW17325.1]
CBM12
  BB341_01295 [ANW16959.1]
CBM12+GH19
  BB341_11120 [ANW18740.1]
  BB341_11115 [ANW18739.1]
CBM13
  BB341_29920 [ANW22529.1]
  BB341_09000 [ANW18355.1]
  BB341_00800 [ANW16866.1]
  BB341_25920 [ANW21401.1]
  BB341_07065 [ANW17995.1]
  BB341_03485 [ANW17348.1]
  BB341_27705 [ANW21726.1]
  BB341_28915 [ANW22352.1]
  BB341_18755 [ANW20106.1]
  BB341_28035 [ANW22190.1]
  BB341_03170 [ANW17292.1]
CBM16+GH18
  BB341_09185 [ANW18391.1]
  BB341_06000 [ANW17809.1]
CBM35
  BB341_12295 [ANW18956.1]
CBM35+CBM35
  BB341_15665 [ANW19551.1]
CBM35+GH105
  BB341_03450 [ANW17341.1]
CBM35+GH28
  BB341_03440 [ANW17339.1]
CBM35+GH5
  BB341_00650 [ANW21741.1]
CBM48+GH13
  BB341_04530 [ANW17542.1]
  BB341_04565 [ANW17549.1]
  BB341_07120 [ANW18006.1]
CBM50
  BB341_27515 [ANW21695.1]
  BB341_02765 [ANW17216.1]
CBMnc
  BB341_15400 [ANW19505.1]
CBMnc+GH92
  BB341_04760 [ANW21805.1]

This is Streptomyces clavuligerus F613-1.